Polypeptide chain elongation in Streptomyces lavendulae subsp. lavendulae

Class: Protein biosynthesis. Proteins placed by automatic annotation (unreviewed entries).

Other members. Genes: efp (SLAV_30070, A0A2K8PM30)
